Exchange and demand reactions in Oceanobacillus sp. 143
Subsystem of Oceanobacillus_SEED_model (itsamit/GCM), a genome-scale metabolic model of Oceanobacillus sp. 143. It holds 125 reactions.

Boundary reactions, extracellular_0, both ways: H+; Adenosine; Urea; L-methionine; Pb; ARSENOBETAINE; L-alanylglycine; Deoxyuridine; ala-L-Thr-L; ala-L-glu-L; Salicin; L-Proline; Na+; Cd2+; Inosine; GLUM; D-Fructose; Glycerol-3-phosphate; H2O; L-Glutamate; Ubiquinone-8; Ubiquinol-8; Cytidine; Cu2+; L-Leucine; Thymidine; L-Arabinose; D-Mannitol; Cys-Gly; (R)-3-Hydroxybutanoate; GLCN; L-Arginine; Ornithine; hexanesulfonate; Maltose; Glycerol; Gly-Met; Phosphate; GABA; L-Methionine; Deoxyadenosine; Zn2+; Uridine; ala-L-asp-L; Deoxycytidine; Sucrose; Melibiose; ethanesulfonate; Dulcose; Taurine; 2-keto-3-deoxygluconate; Gly-Phe; Spermidine; PAN; Xylose; Ferrichrome; D-Methionine; N-Acetyl-D-glucosamine; Butyro-betaine; Gly-Cys; Ursin; Deoxyguanosine; Putrescine; XAN; Gly-Gln; Allantoin; Riboflavin; Deoxyinosine; Sorbitol; Galactose; Cytosine; D-Galactonate; Mg; D-Mannose; Thiamin; Thyminose; Acetoacetate; Butyrate; Isethionate; butanesulfonate; BET; L-Tryptophan; Gly-Tyr; fe3; Co2+; L-Methionine; Hg2+; Ala-Leu; L-Cysteate; gly-asp-L; D-Glucose; MOPS; TRHL; D-Ribose; HYXN; crotonobetaine; Sulfoacetate; gly-pro-L; Sulfate; Gly-Leu; L-Isoleucine; BIOT; O2; Choline; gly-glu-L; methanesulfonate; Ala-Gln; Uracil; met-L-ala-L; L-Valine; gly-asn-L; Ala-His; CELB; L-Lysine; CO2; Mn2+; NH3; K+; Cl-; Ca2+; Cellulose.
Boundary reactions, cytosol_0, both ways: 4-5-dihydroxy-2-3-pentanedione; glycogen(n-1); S-Adenosyl-4-methylthio-2-oxobutanoate; Biomass.